Organism: Cryptococcus gattii WM276. Proteins placed by automatic annotation (unreviewed entries).

Sub-pathway: CTP from cytidine
Step 1 of 3: uridine/cytidine kinase (EC 2.7.1.48). Genes: CGB_G3620C (E6R9J1)
  uridine + ATP = UMP + ADP + H(+) [RHEA:16825]
  cytidine + ATP = CMP + ADP + H(+) [RHEA:24674]

Pathway: CTP biosynthesis via salvage pathway (pyrimidine metabolism) in Cryptococcus gattii WM276.
